MapMan bin: Carbohydrate metabolism > starch metabolism > biosynthesis > starch branching enzyme
Species: Glycine max
Database: MapMan bin assignment (MapMan store resource 533)
Identifier: 3.2.2.5
Parent bin: Carbohydrate metabolism > starch metabolism > biosynthesis

Genes assigned to this bin (5):
LOC100792499, LOC100816963, glyma.06g018000, LOC100780600, LOC100785968
